MapMan bin: DNA damage response > nucleotide excision repair (NER) > multi-functional TFIIh complex > core module > subunit TFB2
Species: Utricularia gibba
Database: MapMan bin assignment (PLAZA 5.0)
Identifier: 14.6.3.2.5
Parent bin: DNA damage response > nucleotide excision repair (NER) > multi-functional TFIIh complex > core module

Genes assigned to this bin (1):
- unitig_736.g22566
